A KEGG organism pathway
Organism: Citrifermentans bremense (Prokaryotes > Bacteria > Thermodesulfobacteriota > Citrifermentans)
Genes are placed on KEGG's reference pathway by orthology. The organism may not use every step.

Reaction sequence 1
(1) Pyruvate => (S)-2-Acetolactate. (S)-2-Acetolactate + CO2 <=> 2 Pyruvate (R00226, EC 2.2.1.6). Catalysed by acetolactate synthase I/II/III large subunit: ilvB (GEOBRER4_14830); acetolactate synthase I/III small subunit: ilvN (GEOBRER4_14840).
(2) (S)-2-Acetolactate <=> 3-Hydroxy-3-methyl-2-oxobutanoic acid (R05071, EC 1.1.1.86). Catalysed by ketol-acid reductoisomerase: ilvC (GEOBRER4_14710).
(3) 3-Hydroxy-3-methyl-2-oxobutanoic acid <=> (R)-2,3-Dihydroxy-3-methylbutanoate. (R)-2,3-Dihydroxy-3-methylbutanoate + NADP+ <=> 3-Hydroxy-3-methyl-2-oxobutanoic acid + NADPH + H+ (R04440, EC 1.1.1.86). Catalysed by ketol-acid reductoisomerase: ilvC.
- Alternative to steps 2-3: (S)-2-Acetolactate => (R)-2,3-Dihydroxy-3-methylbutanoate. (R)-2,3-Dihydroxy-3-methylbutanoate + NADP+ <=> (S)-2-Acetolactate + NADPH + H+ (R04439, EC 1.1.1.86). Catalysed by ketol-acid reductoisomerase: ilvC.
(4) (R)-2,3-Dihydroxy-3-methylbutanoate => 3-Methyl-2-oxobutanoic acid. (R)-2,3-Dihydroxy-3-methylbutanoate <=> 3-Methyl-2-oxobutanoic acid + H2O (R04441, EC 4.2.1.9). Catalysed by dihydroxy-acid dehydratase: ilvD (GEOBRER4_14820).
(5) 3-Methyl-2-oxobutanoic acid => L-Valine. L-Valine + 2-Oxoglutarate <=> 3-Methyl-2-oxobutanoic acid + L-Glutamate (R01214, EC 2.6.1.42). Catalysed by branched-chain amino acid aminotransferase: ilvE (GEOBRER4_05780).
(6) New starting compound: 2-Oxobutanoate => (S)-2-Aceto-2-hydroxybutanoate. Pyruvate + 2-Oxobutanoate <=> (S)-2-Aceto-2-hydroxybutanoate + CO2 (R08648, EC 2.2.1.6). Catalysed by acetolactate synthase I/II/III large subunit: ilvB; acetolactate synthase I/III small subunit: ilvN.
(7) (S)-2-Aceto-2-hydroxybutanoate <=> (R)-3-Hydroxy-3-methyl-2-oxopentanoate (R05069, EC 1.1.1.86). Catalysed by ketol-acid reductoisomerase: ilvC.
(8) (R)-3-Hydroxy-3-methyl-2-oxopentanoate <=> (R)-2,3-Dihydroxy-3-methylpentanoate. (R)-2,3-Dihydroxy-3-methylpentanoate + NADP+ <=> (R)-3-Hydroxy-3-methyl-2-oxopentanoate + NADPH + H+ (R05068, EC 1.1.1.86). Catalysed by ketol-acid reductoisomerase: ilvC.
(9) (R)-2,3-Dihydroxy-3-methylpentanoate => (S)-3-Methyl-2-oxopentanoic acid. (R)-2,3-Dihydroxy-3-methylpentanoate <=> (S)-3-Methyl-2-oxopentanoic acid + H2O (R05070, EC 4.2.1.9). Catalysed by dihydroxy-acid dehydratase: ilvD.
(10) (S)-3-Methyl-2-oxopentanoic acid => L-Isoleucine. L-Isoleucine + 2-Oxoglutarate <=> (S)-3-Methyl-2-oxopentanoic acid + L-Glutamate (R02199, EC 2.6.1.42). Catalysed by branched-chain amino acid aminotransferase: ilvE.

Reaction sequence 2
(1) 3-Methyl-2-oxobutanoic acid + Acetyl-CoA => alpha-Isopropylmalate. alpha-Isopropylmalate + CoA <=> Acetyl-CoA + 3-Methyl-2-oxobutanoic acid + H2O (R01213, EC 2.3.3.13). Catalysed by 2-isopropylmalate synthase: leuA (GEOBRER4_14870), cimA (GEOBRER4_28600).
(2) alpha-Isopropylmalate <=> (2R,3S)-3-Isopropylmalate. alpha-Isopropylmalate <=> 2-Isopropylmaleate + H2O (R03968, EC 4.2.1.33). Catalysed by 3-isopropylmalate/(R)-2-methylmalate dehydratase large subunit: leuC (GEOBRER4_14920); 3-isopropylmalate/(R)-2-methylmalate dehydratase small subunit: leuD (GEOBRER4_14930). Then: (2R,3S)-3-Isopropylmalate <=> 2-Isopropylmaleate + H2O (R04001, EC 4.2.1.33). Catalysed by 3-isopropylmalate/(R)-2-methylmalate dehydratase large subunit: leuC; 3-isopropylmalate/(R)-2-methylmalate dehydratase small subunit: leuD.
(3) (2R,3S)-3-Isopropylmalate => 4-Methyl-2-oxopentanoate. (2R,3S)-3-Isopropylmalate + NAD+ <=> (2S)-2-Isopropyl-3-oxosuccinate + NADH + H+ (R04426, EC 1.1.1.85). Catalysed by 3-isopropylmalate dehydrogenase: leuB (GEOBRER4_32290). Then: 4-Methyl-2-oxopentanoate + CO2 <=> (2S)-2-Isopropyl-3-oxosuccinate (R01652). Non-enzymatic.

Reaction sequence 3 (genes listed for only part of it)
(1) Pyruvate => (R)-2-Methylmalate. Reaction R07399. No gene is listed for this step.
(2) (R)-2-Methylmalate => 2-Methylmaleate. (R)-2-Methylmalate <=> 2-Methylmaleate + H2O (R03896, EC 4.2.1.35). Catalysed by 3-isopropylmalate/(R)-2-methylmalate dehydratase large subunit: leuC; 3-isopropylmalate/(R)-2-methylmalate dehydratase small subunit: leuD.
(3) 2-Methylmaleate => D-erythro-3-Methylmalate. 2-Methylmaleate + H2O <=> D-erythro-3-Methylmalate (R03898, EC 4.2.1.35). Catalysed by 3-isopropylmalate/(R)-2-methylmalate dehydratase large subunit: leuC; 3-isopropylmalate/(R)-2-methylmalate dehydratase small subunit: leuD.
(4) D-erythro-3-Methylmalate => 2-Oxobutanoate. 2-Oxobutanoate + CO2 + NADH + H+ <=> D-erythro-3-Methylmalate + NAD+ (R00994, EC 1.1.1.85). Catalysed by 3-isopropylmalate dehydrogenase: leuB.

Further reactions
- L-Threonine => 2-Oxobutanoate. L-Threonine <=> 2-Oxobutanoate + Ammonia (R00996, EC 4.3.1.19). Catalysed by threonine dehydratase: tdcB (GEOBRER4_35750).
- L-Leucine <=> 4-Methyl-2-oxopentanoate. L-Leucine + 2-Oxoglutarate <=> 4-Methyl-2-oxopentanoate + L-Glutamate (R01090, EC 2.6.1.42). Catalysed by branched-chain amino acid aminotransferase: ilvE.

Name of this pathway: Valine, leucine and isoleucine biosynthesis - Citrifermentans bremense
KEGG pathway gbn00290
Class: Metabolism > Amino acid metabolism

Modules complete in this genome
- Valine/isoleucine biosynthesis, pyruvate => valine / 2-oxobutanoate => isoleucine (M00019)
- Isoleucine biosynthesis, threonine => 2-oxobutanoate => isoleucine (M00570)
- Leucine biosynthesis, 2-oxoisovalerate => 2-oxoisocaproate (M00432)
